# Basal transcription factors - Scomber japonicus (chub mackerel)
KEGG pathway sjo03022
Organism: Scomber japonicus (chub mackerel) (Eukaryotes > Animals > Fishes > other Teleostei)
Genes are placed on KEGG's reference pathway by orthology. The organism may not use every step.
Class: Genetic Information Processing > Transcription

Genes:
cdk7 (128365376): cyclin-dependent kinase 7 [K02202; EC 2.7.11.22, 2.7.11.23]
tbpl2 (128375603): TATA box-binding protein-like 2 [K03120]
tbpl1 (128377058): TATA box-binding protein-like 1 [K03120]
tbp (128381433): TATA-box-binding protein [K03120]
gtf2a1l (128372820): transcription initiation factor TFIIA large subunit [K03122]
gtf2a1 (128377434): transcription initiation factor TFIIA large subunit [K03122]
gtf2a2 (128359812): transcription initiation factor TFIIA small subunit [K03123]
gtf2b (128368779): transcription initiation factor TFIIB [K03124]
taf1 (128371329): transcription initiation factor TFIID subunit 1 isoform X1 [K03125; EC 2.3.1.48, 2.7.11.1]
taf12 (128367146): transcription initiation factor TFIID subunit 12 [K03126]
taf13 (128357300): transcription initiation factor TFIID subunit 13 [K03127]
taf2 (128366429): transcription initiation factor TFIID subunit 2 [K03128]
taf5 (128369883): transcription initiation factor TFIID subunit 5 [K03130]
taf5l (128374883): transcription initiation factor TFIID subunit 5 [K03130]
taf6 (128371276): transcription initiation factor TFIID subunit 6 [K03131]
taf6l (128384314): transcription initiation factor TFIID subunit 6 [K03131]
taf7 (128362904): transcription initiation factor TFIID subunit 7 [K03132]
taf10 (128356851): transcription initiation factor TFIID subunit 10 [K03134]
taf11 (128357327): transcription initiation factor TFIID subunit 11 [K03135]
gtf2e1 (128367905): transcription initiation factor TFIIE subunit alpha [K03136]
gtf2e2 (128379660): transcription initiation factor TFIIE subunit beta [K03137]
gtf2f1 (128379057): transcription initiation factor TFIIF subunit alpha [K03138]
gtf2f2a (128362597): transcription initiation factor TFIIF subunit beta [K03139; EC 5.6.2.-]
128368082: transcription initiation factor TFIIF subunit beta [K03139; EC 5.6.2.-]
gtf2h1 (128359242): transcription initiation factor TFIIH subunit 1 [K03141]
gtf2h2 (128364084): transcription initiation factor TFIIH subunit 2 [K03142]
gtf2h3 (128364587): transcription initiation factor TFIIH subunit 3 [K03143]
gtf2h4 (128374084): transcription initiation factor TFIIH subunit 4 [K03144]
ccnh (128365359): cyclin H [K06634]
mnat1 (128375296): CDK-activating kinase assembly factor MAT1 [K10842]
ercc3 (128362570): general transcription and DNA repair factor IIH helicase subunit XPB [K10843; EC 5.6.2.4]
ercc2 (128360860): general transcription and DNA repair factor IIH helicase subunit XPD [K10844; EC 5.6.2.3]
gtf2h5 (128377410): TFIIH basal transcription factor complex TTD-A subunit [K10845]
taf8 (128357320): transcription initiation factor TFIID subunit 8 [K14649]
taf3 (128358394): transcription initiation factor TFIID subunit 3 [K14650]
